Bacterial secretion system - Caldisphaera lagunensis
KEGG pathway clg03070
Organism: Caldisphaera lagunensis (Prokaryotes > Archaea > Thermoproteota > Caldisphaera)
Projected from a reference pathway through KEGG orthologs, so not all of it need apply to this organism.
Class: Environmental Information Processing > Membrane transport

Gram-negative bacteria secrete a wide range of proteins whose functions include biogenesis of organelles, such as pilli and flagella, nutrient acquisition, virulence, and efflux of drugs and other toxins. Six distinct secretion systems have been shown to mediate protein export through the inner and outer membranes of Gram-negative bacteria. These pathways are highly conserved throughout the Gram-negative bacterial species. In Gram-positive bacteria, secreted proteins are commonly translocated across the single membrane by the Sec pathway or the two-arginine (Tat) pathway.

## Genes
* Calag_0371: preprotein translocase subunit SecY [K03076]
* Calag_1482: signal recognition particle-docking protein FtsY [K03110]
* Calag_0998: signal recognition particle GTPase [K03106; EC 3.6.5.4]
* Calag_1346: twin arginine-targeting protein translocase, TatA/E family [K03116]
* Calag_1345: Sec-independent protein secretion pathway component TatC [K03118]
